A KEGG organism pathway
Organism: Labilibaculum antarcticum (Prokaryotes > Bacteria > Bacteroidota > Labilibaculum)
Projected from a reference pathway through KEGG orthologs, so not all of it need apply to this organism.

Reactions
(S)-3-Hydroxyhexadecanoyl-CoA <=> 3-Oxopalmitoyl-CoA. (S)-3-Hydroxyhexadecanoyl-CoA + NAD+ <=> 3-Oxopalmitoyl-CoA + NADH + H+ (R04737, EC 1.1.1.35). Catalysed by 3-hydroxyacyl-CoA dehydrogenase: ALGA_0885.
3-Oxopalmitoyl-CoA <=> Tetradecanoyl-CoA + Acetyl-CoA. Tetradecanoyl-CoA + Acetyl-CoA <=> CoA + 3-Oxopalmitoyl-CoA (R03991, EC 2.3.1.16). Catalysed by acetyl-CoA acyltransferase: ALGA_0886.
(S)-3-Hydroxytetradecanoyl-CoA <=> 3-Oxotetradecanoyl-CoA. (S)-3-Hydroxytetradecanoyl-CoA + NAD+ <=> 3-Oxotetradecanoyl-CoA + NADH (R04739, EC 1.1.1.35). Catalysed by 3-hydroxyacyl-CoA dehydrogenase: ALGA_0885.
3-Oxotetradecanoyl-CoA <=> Lauroyl-CoA + Acetyl-CoA. Lauroyl-CoA + Acetyl-CoA <=> CoA + 3-Oxotetradecanoyl-CoA (R03858, EC 2.3.1.16). Catalysed by acetyl-CoA acyltransferase: ALGA_0886.
(S)-3-Hydroxydodecanoyl-CoA <=> 3-Oxododecanoyl-CoA. (S)-3-Hydroxydodecanoyl-CoA + NAD+ <=> 3-Oxododecanoyl-CoA + NADH + H+ (R04741, EC 1.1.1.35). Catalysed by 3-hydroxyacyl-CoA dehydrogenase: ALGA_0885.
3-Oxododecanoyl-CoA <=> Decanoyl-CoA + Acetyl-CoA. Decanoyl-CoA + Acetyl-CoA <=> CoA + 3-Oxododecanoyl-CoA (R04742, EC 2.3.1.16). Catalysed by acetyl-CoA acyltransferase: ALGA_0886.
(S)-Hydroxydecanoyl-CoA <=> 3-Oxodecanoyl-CoA. (S)-Hydroxydecanoyl-CoA + NAD+ <=> 3-Oxodecanoyl-CoA + NADH + H+ (R04743, EC 1.1.1.35). Catalysed by 3-hydroxyacyl-CoA dehydrogenase: ALGA_0885.
3-Oxodecanoyl-CoA <=> Octanoyl-CoA + Acetyl-CoA. Octanoyl-CoA + Acetyl-CoA <=> CoA + 3-Oxodecanoyl-CoA (R03778, EC 2.3.1.16). Catalysed by acetyl-CoA acyltransferase: ALGA_0886.
(S)-3-Hydroxyoctanoyl-CoA <=> 3-Oxooctanoyl-CoA. (S)-3-Hydroxyoctanoyl-CoA + NAD+ <=> 3-Oxooctanoyl-CoA + NADH + H+ (R04745, EC 1.1.1.35). Catalysed by 3-hydroxyacyl-CoA dehydrogenase: ALGA_0885.
3-Oxooctanoyl-CoA <=> Hexanoyl-CoA + Acetyl-CoA. Hexanoyl-CoA + Acetyl-CoA <=> CoA + 3-Oxooctanoyl-CoA (R04747, EC 2.3.1.16). Catalysed by acetyl-CoA acyltransferase: ALGA_0886.
Hexanoyl-CoA => trans-Hex-2-enoyl-CoA. Hexanoyl-CoA + FAD <=> trans-Hex-2-enoyl-CoA + FADH2 (R04751, EC 1.3.8.1). Catalysed by butyryl-CoA dehydrogenase: ALGA_2264.
(S)-Hydroxyhexanoyl-CoA <=> 3-Oxohexanoyl-CoA. (S)-Hydroxyhexanoyl-CoA + NAD+ <=> 3-Oxohexanoyl-CoA + NADH + H+ (R04748, EC 1.1.1.35). Catalysed by 3-hydroxyacyl-CoA dehydrogenase: ALGA_0885.
3-Oxohexanoyl-CoA <=> Butanoyl-CoA + Acetyl-CoA. Acetyl-CoA + Butanoyl-CoA <=> CoA + 3-Oxohexanoyl-CoA (R01177, EC 2.3.1.16, 2.3.1.9). Catalysed by acetyl-CoA C-acetyltransferase: ALGA_2263, ALGA_3855; acetyl-CoA acyltransferase: ALGA_0886.
Butanoyl-CoA => Crotonoyl-CoA. Butanoyl-CoA + FAD <=> FADH2 + Crotonoyl-CoA (R01175, EC 1.3.8.1). Catalysed by butyryl-CoA dehydrogenase: ALGA_2264.
(S)-3-Hydroxybutanoyl-CoA <=> Acetoacetyl-CoA. (S)-3-Hydroxybutanoyl-CoA + NAD+ <=> Acetoacetyl-CoA + NADH + H+ (R01975, EC 1.1.1.35). Catalysed by 3-hydroxyacyl-CoA dehydrogenase: ALGA_0885.
Acetoacetyl-CoA <=> Acetyl-CoA. 2 Acetyl-CoA <=> CoA + Acetoacetyl-CoA (R00238, EC 2.3.1.16, 2.3.1.9). Catalysed by acetyl-CoA C-acetyltransferase: ALGA_2263, ALGA_3855; acetyl-CoA acyltransferase: ALGA_0886.
Hexadecanoic acid <=> Palmitoyl-CoA. ATP + Hexadecanoic acid + CoA <=> AMP + Palmitoyl-CoA + Diphosphate (R01280, EC 6.2.1.3). Catalysed by long-chain-fatty-acid---CoA ligase: ALGA_0333, ALGA_0884, ALGA_1837, ALGA_2717, ALGA_3497.

This pathway is Fatty acid degradation - Labilibaculum antarcticum.
KEGG pathway mbas00071
Class: Metabolism > Lipid metabolism

Modules complete in this genome
beta-Oxidation, acyl-CoA synthesis (M00086)
